Nitrate reduction (assimilation) in Lentzea fradiae

Class: Nitrogen metabolism. Proteins placed by automatic annotation (unreviewed entries).

Member: assimilatory sulfite reductase (ferredoxin) (EC 1.8.7.1). Genes: SAMN05216553_11123 (A0A1G7WS84)
  hydrogen sulfide + 6 oxidized [2Fe-2S]-[ferredoxin] + 3 H2O = sulfite + 6 reduced [2Fe-2S]-[ferredoxin] + 7 H(+) [RHEA:23132]
